Organism: Flavonifractor plautii YL31, genome GCF_001688625.2 (Clostridia); 8 of 10 orthologous groups of one pathway present.

- PyrB, Asparta (COG0540; Hte carbamoyltransferase, catalytic subunit): A4U99_RS13385 (WP_007495890.1, 352 aa)
- AllB, Dihydroorotase (COG0044; EC 3.5.2.3): A4U99_RS02270 (WP_065533937.1, 462 aa), A4U99_RS09510 (WP_055181522.1, 381 aa), A4U99_RS10370 (WP_065534809.1, 427 aa)
- PyrD, Dihydroorotate dehydrogenase (COG0167; EC 1.3.5.2): A4U99_RS10355 (WP_054338570.1, 306 aa)
- PyrE, Orotate phosphoribosyltransferase (COG0461; EC 2.4.2.10): A4U99_RS05515 (WP_065534302.1, 223 aa)
- PyrF, Orotidine-5'-phosphate decarboxylase (COG0284; EC 4.1.1.23): A4U99_RS10365 (WP_054338569.1, 308 aa)
- Adk, Adenylate kinase (COG0563; EC 2.7.4.3): A4U99_RS01945 (WP_007494624.1, 210 aa), A4U99_RS05400 (WP_065534287.1, 166 aa)
- PyrH, Uridylate kinase (COG0528; EC 2.7.4.22): A4U99_RS09015 (WP_007495536.1, 240 aa)
- PyrG, CTP synthase (UTP-ammonia lyase) (COG0504; EC 6.3.4.2): A4U99_RS11220 (WP_065534895.1, 548 aa)
Not found in this genome: PyrC (COG0418), Ndk (COG0105)

Pathway or system: Pyrimidine biosynthesis.
